epoxysqualene biosynthesis

Organism: Micromonas pusilla CCMP1545
Source: MpusillaCyc enzyme list, placed on PMN pathways by enzyme name (computationally predicted pathway/genome database)

Reactions in order:
1. 2 (2E,6E)-farnesyl diphosphate + NAD(P)H + H+ <=> squalene + 2 diphosphate + NAD(P)+ (EC 2.5.1.21; RXN-13162)
   enzyme: squalene synthase, encoded by E_GW1.4.222.1
2. squalene + dioxygen + a reduced [NADPH-hemoprotein reductase] => (3S)-2,3-epoxy-2,3-dihydrosqualene + H2O + an oxidized [NADPH-hemoprotein reductase] (EC 1.14.14.17; SQUALENE-MONOOXYGENASE-RXN)
   enzyme: squalene,NADPH:oxygen oxidoreductase (2,3-epoxidizing), encoded by FGENESH2_KG.C_50105

Genes (2): E_GW1.4.222.1, FGENESH2_KG.C_50105

Identifier: PWY-5670
Pathway class: Fatty Acid and Lipid Biosynthesis; Triterpenoid Biosynthesis
Part of: plant sterol biosynthesis II; phytosterol biosynthesis (plants)
Linked pathways: (2E,6E)-farnesyl diphosphate -> trans, trans-farnesyl diphosphate biosynthesis
Evidence in the reference record: computational

Summary (from the reference record of this pathway):
squalene is a naturally occurring polyprenyl compound primarily known for its key role as an intermediate in sterol biosynthesis. The name originates from the scientific name for the shark (Squalus spp.), since shark liver oil is considered the richest source of squalene. However, squalene is abundant in many plant oils, including olive oil, palm oil, wheat-germ oil, amaranth oil, and rice bran oil. Squalene is structurally similar to β-carotene, and is produced in two steps from two molecules of (2E,6E)-farnesyl diphosphate which are joined and reduced by the enzyme squalene synthase. After its biosynthesis, squalene can be transported to other areas of the body for incorporation into tissues (in humans, about 60 percent of dietary squalene is absorbed and transported in serum to be distributed ubiquitously in different tissues, with the greatest concentration in the skin [PMID 9988781]) or it can be further metabolized by the enzyme squalene monooxygenase, generating (3S)-2,3-epoxy-2,3-dihydrosqualene. The fate of (3S)-2,3-epoxy-2,3-dihydrosqualene is different in different organisms. In animals and fungi it is substrate for lanosterol synthase, an enzyme that generates lanosterol, a main gateway for the synthesis of all other sterols in these organisms, including cholesterol (see cholesterol biosynthesis I). In plants (3S)-2,3-epoxy-2,3-dihydrosqualene is processed by cycloartenol synthase, which generates cycloartenol. This compound is then converted to many different sterol compounds (see phytosterol biosynthesis (plants)). Sterol biosynthesis by prokaryotic organisms is very rare. However, steroid precursors including lanosterol and cycloartenol were isolated from several prokaryotes, including Stigmatella aurantiaca [PMID 12519197], Nannocystis exedens, Gemmata obscuriglobus [PMID 14660793] and Methylosphaera hansonii [PMID 10802170]. In addtions, genes encoding the enzymes sqalene epoxidase and lanosterol synthase have been cloned from Methylococcus capsulatus [PMID 17928701].
